Organism: Chamaesiphon minutus PCC 6605. Proteins placed by automatic annotation (unreviewed entries).

Member: phosphatidylglycerol--prolipoprotein diacylglyceryl transferase (EC 2.5.1.145). Genes: lgt (Cha6605_1919, K9UD39), lgt (Cha6605_4658, K9UM97)
  L-cysteinyl-[prolipoprotein] + a 1,2-diacyl-sn-glycero-3-phospho-(1'-sn-glycerol) = an S-1,2-diacyl-sn-glyceryl-L-cysteinyl-[prolipoprotein] + sn-glycerol 1-phosphate + H(+) [RHEA:56712]

Pathway: lipoprotein biosynthesis (diacylglyceryl transfer) (protein modification) in Chamaesiphon minutus PCC 6605.
